Organism: Arabidopsis thaliana

Receptors in cell-cell communication lists:
1. AT5G25260: listed by PlantPhoneDB; from STRING

Ligand: AT5G38910